Menaquinone biosynthesis in Fluviispira multicolorata

Class: Quinol/quinone metabolism. Proteins placed by automatic annotation (unreviewed entries).

Sub-pathway: menaquinol from 1,4-dihydroxy-2-naphthoate
Step 1 of 2: 1,4-dihydroxy-2-naphthoate polyprenyltransferase (EC 2.5.1.74). Genes: menA (GCL57_08680, A0A833N473)
  an all-trans-polyprenyl diphosphate + 1,4-dihydroxy-2-naphthoate + H(+) = a 2-demethylmenaquinol + CO2 + diphosphate [RHEA:26478]
Step 2 of 2: demethylmenaquinone methyltransferase (EC 2.1.1.163). Genes: menG (GCL57_09880, A0A833JEG3), ubiE (GCL57_05230, A0A833JG78)
  a 2-demethylmenaquinol + S-adenosyl-L-methionine = a menaquinol + S-adenosyl-L-homocysteine + H(+) [RHEA:42640]

Not placed at a step:
Member: 1,4-dihydroxy-2-naphthoyl-CoA synthase (EC 4.1.3.36). Genes: menB (GCL57_08675, A0A833JD64)
  2-succinylbenzoyl-CoA + H(+) = 1,4-dihydroxy-2-naphthoyl-CoA + H2O [RHEA:26562]
